One subsystem of EMBL GEMs Novosphingobium nitrogenifigens DSM 19370, a genome-scale metabolic model of Novosphingobium nitrogenifigens DSM 19370: 29 reactions and 30 genes.
The model file names no subsystems; reactions are grouped by the subsystem or pathway that their identifiers have in BiGG, VMH, KEGG or MetaCyc, so a group may be only a fragment of its pathway.

reaction | equation | compartment | EC | gene rule | PMID
Calcium transport via ABC system | ATP [cytosol] + H2O [cytosol] + Calcium [extracellular space] -> ADP [cytosol] + Calcium [cytosol] + H+ [cytosol] + Phosphate [cytosol] | several | 3.6.3.8 | WP_026167081.1 | -
Cytochrome oxidase bd (ubiquinol-8: 2 protons) | 2 H+ [cytosol] + 0.5 O2 [cytosol] + Ubiquinol-8 [cytosol] -> H2O [cytosol] + Ubiquinone-8 [cytosol] + 2 H+ [extracellular space] | several | - | WP_008069903.1 and WP_018075501.1 | -
Cytochrome oxidase bd (ubiquinol-8: 2 protons) (periplasm) | 2 H+ [cytosol] + 0.5 O2 [cytosol] + Ubiquinol-8 [cytosol] -> H2O [cytosol] + Ubiquinone-8 [cytosol] + 2 H+ [periplasm] | several | - | WP_008069903.1 and WP_018075501.1 | -
Cytochrome oxidase bo3 (ubiquinol-8: 4 protons) (periplasm) | 4 H+ [cytosol] + 0.5 O2 [cytosol] + Ubiquinol-8 [cytosol] -> H2O [cytosol] + Ubiquinone-8 [cytosol] + 4 H+ [periplasm] | several | - | WP_008071871.1 and WP_008071873.1 and WP_008071875.1 and WP_008071878.1 | -
Glycerol-3-phosphate dehydrogenase (ubiquinone-8) | Glycerol 3-phosphate + Ubiquinone-8 -> Dihydroxyacetone phosphate + Ubiquinol-8 | cytosol | - | WP_008066458.1 or WP_008066810.1 | -
Hydrogenase (ubiquinone-8: 2 protons) | 2 H+ [cytosol] + H2 [cytosol] + Ubiquinone-8 [cytosol] -> Ubiquinol-8 [cytosol] + 2 H+ [extracellular space] | several | - | WP_008068260.1 and WP_008068262.1 and WP_008068263.1 | -
Hydrogenase (ubiquinone-8: 2 protons) (periplasm) | 2 H+ [cytosol] + H2 [cytosol] + Ubiquinone-8 [cytosol] -> Ubiquinol-8 [cytosol] + 2 H+ [periplasm] | several | - | WP_008068260.1 and WP_008068262.1 and WP_008068263.1 | -
D-lactate dehydrogenase | D-Lactate + Ubiquinone-8 -> Pyruvate + Ubiquinol-8 | cytosol | - | WP_008069082.1 | -
Pyruvate oxidase | H2O + Pyruvate + Ubiquinone-8 -> Acetate + CO2 + Ubiquinol-8 | cytosol | - | WP_008069083.1 | -
L-Lactate dehydrogenase (ubiquinone) | L-Lactate + Ubiquinone-8 -> Pyruvate + Ubiquinol-8 | cytosol | 1.1.2.3 | WP_008071997.1 | -
NADH dehydrogenase (ubiquinone-8 ) | H+ + NADH + Ubiquinone-8 -> NAD+ + Ubiquinol-8 | cytosol | - | WP_008065939.1 | -
NADPH Quinone Reductase (Ubiquinone-8) | H+ + NADPH + Ubiquinone-8 -> NADP+ + Ubiquinol-8 | cytosol | - | WP_008068595.1 | -
NAD transhydrogenase | NAD+ + NADPH -> NADH + NADP+ | cytosol | 1.6.1.3 | WP_008065542.1 or (WP_008066598.1 and WP_008066600.1) | -
Nitrite Reductase (NADH) | 5 H+ + 3 NADH + Nitrite -> 2 H2O + 3 NAD+ + Ammonium | cytosol | 1.7.1.4 | WP_008071912.1 and WP_081458682.1 | -
QRr | H+ + NADPH + Ubiquinone -> NADP+ + Ubiquinol | cytosol | - | WP_008069336.1 | -
NAD(P) transhydrogenase | NADH [cytosol] + NADP+ [cytosol] + 2 H+ [extracellular space] -> 2 H+ [cytosol] + NAD+ [cytosol] + NADPH [cytosol] | several | 1.6.1.1 | WP_008066598.1 and WP_008066600.1 | -
NAD(P) transhydrogenase (periplasm) | NADH [cytosol] + NADP+ [cytosol] + 2 H+ [periplasm] -> 2 H+ [cytosol] + NAD+ [cytosol] + NADPH [cytosol] | several | 1.6.1.1 | WP_008066598.1 and WP_008066600.1 | -
Thioredoxin reductase (NADPH) | H+ + NADPH + Oxidized thioredoxin -> NADP+ + Reduced thioredoxin | cytosol | 1.8.1.9 | WP_008065847.1 or WP_008066767.1 or WP_018075477.1 or WP_018075784.1 or (WP_008065847.1 and WP_008066384.1) or (WP_008065847.1 and WP_008066442.1) or (WP_008065847.1 and WP_018075477.1) | -
Cytochrome oxidase bd (menaquinol-8: 2 protons) (periplasm) | 2 H+ [cytosol] + Menaquinol 8 [cytosol] + 0.5 O2 [cytosol] -> H2O [cytosol] + Menaquinone 8 [cytosol] + 2 H+ [periplasm] | several | - | WP_008069903.1 and WP_018075501.1 | -
Glycerol-3-phosphate dehydrogenase (menaquinone-8) | Glycerol 3-phosphate + Menaquinone 8 -> Dihydroxyacetone phosphate + Menaquinol 8 | cytosol | - | WP_008066458.1 | -
Hydrogenase (menaquinone8: 2 protons) (periplasm) | 2 H+ [cytosol] + H2 [cytosol] + Menaquinone 8 [cytosol] -> Menaquinol 8 [cytosol] + 2 H+ [periplasm] | several | - | WP_008068260.1 and WP_008068262.1 and WP_008068263.1 | -
L-Lactate dehydrogenase (menaquinone) | L-Lactate + Menaquinone 8 -> Menaquinol 8 + Pyruvate | cytosol | 1.1.2.3 | WP_008071997.1 | -
NADH dehydrogenase (menaquinone-8 & 0 protons) | H+ + Menaquinone 8 + NADH -> Menaquinol 8 + NAD+ | cytosol | - | WP_008071477.1 | -
NADPH Quinone Reductase (Menaquinone-8) | H+ + Menaquinone 8 + NADPH -> Menaquinol 8 + NADP+ | cytosol | - | WP_008071477.1 | -
Glycerol-3-phosphate dehydrogenase (demethylmenaquinone-8) | 2-Demethylmenaquinone 8 + Glycerol 3-phosphate -> 2-Demethylmenaquinol 8 + Dihydroxyacetone phosphate | cytosol | 1.1.99.5 | WP_008066458.1 | -
Trimethylamine N-oxide reductase (demethylmenaquinol 8) | 2-Demethylmenaquinol 8 [cytosol] + H+ [extracellular space] + Trimethylamine N-oxide [extracellular space] -> 2-Demethylmenaquinone 8 [cytosol] + H2O [extracellular space] + Trimethylamine [extracellular space] | several | - | - | -
Hydrogenase (Demethylmenaquinone-8: 2 protons) | 2-Demethylmenaquinone 8 [cytosol] + 2 H+ [cytosol] + H2 [cytosol] -> 2-Demethylmenaquinol 8 [cytosol] + 2 H+ [extracellular space] | several | 1.18.99.1 | WP_008068260.1 and WP_008068262.1 and WP_008068263.1 | -
Thiosulfate Dehydrogenase Demethylmenaquinol 8  periplasm | 2-Demethylmenaquinol 8 [cytosol] + 2 H+ [periplasm] + Thiosulfate [periplasm] -> 2-Demethylmenaquinone 8 [cytosol] + 2 H+ [cytosol] + Hydrogen sulfide [periplasm] + Sulfite [periplasm] | several | - | - | -
Hydrogenase (Demethylmenaquinone-8: 2 protons) (periplasm) | 2-Demethylmenaquinone 8 [cytosol] + 2 H+ [cytosol] + H2 [cytosol] -> 2-Demethylmenaquinol 8 [cytosol] + 2 H+ [periplasm] | several | 1.18.99.1 | WP_008068260.1 and WP_008068262.1 and WP_008068263.1 | -

Genes: WP_026167081.1, WP_008069903.1, WP_018075501.1, WP_008071871.1, WP_008071873.1, WP_008071875.1, WP_008071878.1, WP_008066458.1, WP_008066810.1, WP_008068260.1, WP_008068262.1, WP_008068263.1, WP_008069082.1, WP_008071997.1, WP_008071477.1, WP_008065939.1, WP_008068595.1, WP_008065542.1, WP_008066598.1, WP_008066600.1, WP_008071912.1, WP_081458682.1, WP_008069083.1, WP_008069336.1, WP_008065847.1, WP_008066767.1, WP_018075477.1, WP_018075784.1, WP_008066384.1, WP_008066442.1

Subsystem: Oxidative Phosphorylation